# C5-Branched dibasic acid metabolism - Archaeoglobus sulfaticallidus
KEGG pathway ast00660
Organism: Archaeoglobus sulfaticallidus (Prokaryotes > Archaea > Methanobacteriota > Archaeoglobus)
Derived from the reference map by orthology, which does not show that the pathway is active here.
Class: Metabolism > Carbohydrate metabolism

Isoleucine biosynthesis, pyruvate => 2-oxobutanoate (module M00535, complete in this genome)
1) Pyruvate => (R)-2-Methylmalate. Acetyl-CoA + Pyruvate + H2O <=> (R)-2-Methylmalate + CoA (R07399, EC 2.3.3.21). Catalysed by (R)-citramalate synthase: Asulf_00340.
2) (R)-2-Methylmalate <=> 2-Methylmaleate. (R)-2-Methylmalate <=> 2-Methylmaleate + H2O (R03896, EC 4.2.1.35). Catalysed by 3-isopropylmalate/(R)-2-methylmalate dehydratase large subunit: Asulf_01262, Asulf_00520; 3-isopropylmalate/(R)-2-methylmalate dehydratase small subunit: Asulf_01090, Asulf_01896.
3) 2-Methylmaleate <=> D-erythro-3-Methylmalate. 2-Methylmaleate + H2O <=> D-erythro-3-Methylmalate (R03898, EC 4.2.1.35). Catalysed by 3-isopropylmalate/(R)-2-methylmalate dehydratase large subunit: Asulf_01262, Asulf_00520; 3-isopropylmalate/(R)-2-methylmalate dehydratase small subunit: Asulf_01090, Asulf_01896.
4) D-erythro-3-Methylmalate <=> 2-Oxobutanoate. 2-Oxobutanoate + CO2 + NADH + H+ <=> D-erythro-3-Methylmalate + NAD+ (R00994, EC 1.1.1.85). Catalysed by 3-isopropylmalate dehydrogenase: Asulf_01089.

Further reactions
* Pyruvate => (S)-2-Acetolactate. (S)-2-Acetolactate + CO2 <=> 2 Pyruvate (R00226, EC 2.2.1.6). Catalysed by acetolactate synthase I/II/III large subunit: Asulf_01689; acetolactate synthase I/III small subunit: Asulf_01690.
* Itaconate <=> Itaconyl-CoA. ATP + Itaconate + CoA <=> ADP + Orthophosphate + Itaconyl-CoA (R02404, EC 6.2.1.5). Catalysed by succinyl-CoA synthetase alpha subunit: Asulf_00274, Asulf_00890, Asulf_02217; succinyl-CoA synthetase beta subunit: Asulf_00275, Asulf_00892, Asulf_02216.

Modules complete in this genome
* Isoleucine biosynthesis, pyruvate => 2-oxobutanoate (M00535)
